Dioxin degradation in Aspergillus flavus (strain ATCC 200026 / FGSC A1120 / NRRL 3357 / JCM 12722 / SRRC 167)
Subsystem of Path2Models BMID000000140753, a genome-scale metabolic model of Aspergillus flavus (strain ATCC 200026 / FGSC A1120 / NRRL 3357 / JCM 12722 / SRRC 167). It holds 1 reaction and 13 genes.
The model assigns no subsystems; reactions are grouped by the KEGG pathway of their KEGG reaction, so a group may be only a fragment of its pathway. Arrows are two-way because the pipeline did not curate directions.

reaction | equation | compartment | EC | gene rule | PMID
salicylate,NADH:oxygen oxidoreductase (1-hydroxylating, decarboxylating) | 2 H(+) + NADH(2-) + salicylate + dioxygen ⇌ CO(2) + catechol + H2O + NAD(+) | intracellular | 1.14.13.1 | AFLA_001590 or AFLA_034680 or AFLA_036000 or AFLA_042910 or AFLA_049700 or AFLA_072650 or AFLA_073910 or AFLA_075300 or AFLA_100600 or AFLA_111570 or AFLA_112870 or AFLA_122350 or AFLA_127020 | -